F511_23417 targets
Dorcoceras hygrometricum, PlantRegMap

Method: promoter motif matches that lie in conserved elements or pass the FunTFBS conservation filter

Targets with a functional binding site (FunTFBS) (3):
F511_13818, F511_14885, F511_13359

Targets with a motif in a conserved element (58):
F511_23085, F511_29754, F511_16524, F511_14918, F511_29590, F511_23612, F511_10611, F511_09943, F511_21200, F511_15450, F511_03593, F511_32679, F511_21686, F511_13571, F511_25836, F511_00792, F511_33442, F511_04785, F511_03622, F511_31471, F511_30107, F511_37349, F511_23046, F511_40159, F511_36492,
F511_26450, F511_38375, F511_39492, F511_29151, F511_42092, F511_39854, F511_06468, F511_06894, F511_09572, F511_32165, F511_38028, F511_07312, F511_09592, F511_22138, F511_19154, F511_31967, F511_34324, F511_18200, F511_24107, F511_05899, F511_29057, F511_02743, F511_21570, F511_06123, F511_18365,
F511_27416, F511_07638, F511_17638, F511_32230, F511_39914, F511_35237, F511_13642, F511_06887
